Molybdopterin biosynthesis in Candidatus Entotheonella gemina

Class: Cofactor biosynthesis. Proteins placed by automatic annotation (unreviewed entries).

Member: molybdopterin molybdotransferase (EC 2.10.1.1). Genes: ETSY2_39095 (W4LRU5), ETSY2_23290 (W4M5A4), ETSY2_18505 (W4M9A9)
  adenylyl-molybdopterin + molybdate = Mo-molybdopterin + AMP + H(+) [RHEA:35047]
Member: cyclic pyranopterin monophosphate synthase (EC 4.6.1.17). Genes: moaC (ETSY2_29555, W4M3W2)
  (8S)-3',8-cyclo-7,8-dihydroguanosine 5'-triphosphate = cyclic pyranopterin phosphate + diphosphate [RHEA:49580]
Other members. Genes: ETSY2_24885 (W4M4K2)
